(R)-pantothenate biosynthesis in Paenibacillus cellulosilyticus

Class: Cofactor biosynthesis. Proteins placed by automatic annotation (unreviewed entries).

Sub-pathway: (R)-pantoate from 3-methyl-2-oxobutanoate
Step 1 of 2: 3-methyl-2-oxobutanoate hydroxymethyltransferase (EC 2.1.2.11). Genes: panB (DFQ01_10474, A0A2V2YWP7)
  (6R)-5,10-methylene-5,6,7,8-tetrahydrofolate + 3-methyl-2-oxobutanoate + H2O = 2-dehydropantoate + (6S)-5,6,7,8-tetrahydrofolate [RHEA:11824]
Step 2 of 2: 2-dehydropantoate 2-reductase (EC 1.1.1.169). Genes: DFQ01_12756 (A0A2V2YNG9)
  (R)-pantoate + NADP(+) = 2-dehydropantoate + NADPH + H(+) [RHEA:16233]

Sub-pathway: beta-alanine from L-aspartate
Step 1 of 1: aspartate 1-decarboxylase (EC 4.1.1.11). Genes: panD (DFQ01_10472, A0A2V2YW88)
  L-aspartate + H(+) = beta-alanine + CO2 [RHEA:19497]

Sub-pathway: (R)-pantothenate from (R)-pantoate and beta-alanine
Step 1 of 1: pantoate--beta-alanine ligase (AMP-forming) (EC 6.3.2.1). Genes: panC (DFQ01_10473, A0A2V2YYK1)
  (R)-pantoate + beta-alanine + ATP = (R)-pantothenate + AMP + diphosphate + H(+) [RHEA:10912]
